A KEGG organism pathway
Organism: Streptomyces caniscabiei (Prokaryotes > Bacteria > Actinomycetota > Streptomyces)
The steps and any description are KEGG's general ones. This genome's genes are matched to them by orthology.

## Reactions
- 2-Chloromaleylacetate => 2-Maleylacetate. 2-Chloromaleylacetate + NADH <=> 2-Maleylacetate + NAD+ + Cl- (R05355, EC 1.3.1.32). Catalysed by maleylacetate reductase: IHE65_05255.
- 1,3,4,6-Tetrachloro-1,4-cyclohexadiene => 2,4,5-Trichloro-2,5-cyclohexadiene-1-ol. 1,3,4,6-Tetrachloro-1,4-cyclohexadiene + H2O <=> 2,4,5-Trichloro-2,5-cyclohexadiene-1-ol + Hydrochloric acid (R05369, EC 3.8.1.5). Catalysed by haloalkane dehalogenase: IHE65_00665.
- 2,4,5-Trichloro-2,5-cyclohexadiene-1-ol => 2,5-Dichloro-2,5-cyclohexadiene-1,4-diol. 2,4,5-Trichloro-2,5-cyclohexadiene-1-ol + H2O <=> 2,5-Dichloro-2,5-cyclohexadiene-1,4-diol + Hydrochloric acid (R05370, EC 3.8.1.5). Catalysed by haloalkane dehalogenase: IHE65_00665.
- Benzene-1,2,4-triol => 2-Maleylacetate. Benzene-1,2,4-triol + Oxygen <=> 2-Maleylacetate (R03891, EC 1.13.11.37). Catalysed by hydroxyquinol 1,2-dioxygenase: IHE65_05260.
- 2,5-Dichloro-carboxymethylenebut-2-en-4-olide => 2,5-Dichloro-4-oxohex-2-enedioate. 2,5-Dichloro-carboxymethylenebut-2-en-4-olide + H2O <=> 2,5-Dichloro-4-oxohex-2-enedioate (R06835, EC 3.1.1.45). Catalysed by carboxymethylenebutenolidase: IHE65_42570, IHE65_35605, IHE65_21685.
- 2,5-Dichloro-4-oxohex-2-enedioate => 2-Chloro-3-oxoadipate. 2,5-Dichloro-4-oxohex-2-enedioate + 2 NADH + 2 H+ <=> 2-Chloro-3-oxoadipate + Hydrochloric acid + 2 NAD+ (R06848, EC 1.3.1.32). Catalysed by maleylacetate reductase: IHE65_05255.
- Chloroacetic acid => Glycolate. Chloroacetic acid + H2O <=> Glycolate + Hydrochloric acid (R05287, EC 3.8.1.2). Catalysed by 2-haloacid dehalogenase: IHE65_08745.
- cis-2-Chloro-4-carboxymethylenebut-2-en-1,4-olide => 2-Chloromaleylacetate. cis-2-Chloro-4-carboxymethylenebut-2-en-1,4-olide + H2O <=> 2-Chloromaleylacetate (R05511, EC 3.1.1.45). Catalysed by carboxymethylenebutenolidase: IHE65_42570, IHE65_35605, IHE65_21685.
- trans-4-Carboxymethylenebut-2-en-4-olide => 2-Maleylacetate. trans-4-Carboxymethylenebut-2-en-4-olide + H2O <=> 2-Maleylacetate (R06838, EC 3.1.1.45). Catalysed by carboxymethylenebutenolidase: IHE65_42570, IHE65_35605, IHE65_21685.
- 2,4-Dichlorophenol => 3,5-Dichlorocatechol. 2,4-Dichlorophenol + Oxygen + NADPH + H+ <=> 3,5-Dichlorocatechol + NADP+ + H2O (R03997, EC 1.14.13.20). Catalysed by 2,4-dichlorophenol 6-monooxygenase: IHE65_05265.
- 4-Chlorophenol => 4-Chlorocatechol. 4-Chlorophenol + Oxygen + NADPH + H+ <=> 4-Chlorocatechol + NADP+ + H2O (R05441, EC 1.14.13.20). Catalysed by 2,4-dichlorophenol 6-monooxygenase: IHE65_05265.
- 4-Chlorocatechol => 3-Chloro-cis,cis-muconate. 4-Chlorocatechol + Oxygen <=> 3-Chloro-cis,cis-muconate (R04258, EC 1.13.11.1). Catalysed by catechol 1,2-dioxygenase: IHE65_42495, IHE65_39145.
- cis-4-Carboxymethylenebut-2-en-4-olide => 2-Maleylacetate. cis-4-Carboxymethylenebut-2-en-4-olide + H2O <=> 2-Maleylacetate (R03893, EC 3.1.1.45). Catalysed by carboxymethylenebutenolidase: IHE65_42570, IHE65_35605, IHE65_21685.
- Protoanemonin => cis-Acetylacrylate. Protoanemonin + H2O <=> cis-Acetylacrylate (R05510, EC 3.1.1.45). Catalysed by carboxymethylenebutenolidase: IHE65_42570, IHE65_35605, IHE65_21685.
- beta-1,2,3,4,5,6-Hexachlorocyclohexane => beta-2,3,4,5,6-Pentachlorocyclohexanol. beta-1,2,3,4,5,6-Hexachlorocyclohexane + H2O <=> beta-2,3,4,5,6-Pentachlorocyclohexanol + Hydrochloric acid (R07669, EC 3.8.1.5). Catalysed by haloalkane dehalogenase: IHE65_00665.
- beta-2,3,4,5,6-Pentachlorocyclohexanol => beta-2,3,5,6-Tetrachloro-1,4-cyclohexanediol. beta-2,3,4,5,6-Pentachlorocyclohexanol + H2O <=> beta-2,3,5,6-Tetrachloro-1,4-cyclohexanediol + Hydrochloric acid (R07670, EC 3.8.1.5). Catalysed by haloalkane dehalogenase: IHE65_00665.
- Tetrachlorocatechol => Tetrachloro-cis,cis-muconate. Tetrachlorocatechol + Oxygen <=> Tetrachloro-cis,cis-muconate (R09134, EC 1.13.11.1). Catalysed by catechol 1,2-dioxygenase: IHE65_42495, IHE65_39145.
- 2,3,5-Trichlorodienelactone => 2,3,5-Trichloromaleylacetate. 2,3,5-Trichlorodienelactone + H2O <=> 2,3,5-Trichloromaleylacetate (R09136, EC 3.1.1.45). Catalysed by carboxymethylenebutenolidase: IHE65_42570, IHE65_35605, IHE65_21685.
- 2,3,5-Trichloromaleylacetate => 2,4-Dichloro-3-oxoadipate. 2,3,5-Trichloromaleylacetate + 2 NADH + 2 H+ <=> 2,4-Dichloro-3-oxoadipate + 2 NAD+ + Hydrochloric acid (R09137, EC 1.3.1.32). Catalysed by maleylacetate reductase: IHE65_05255.
- 2,3,5-Trichloromaleylacetate => 2,4-Dichloro-3-oxoadipate. 2,3,5-Trichloromaleylacetate + 2 NADPH + 2 H+ <=> 2,4-Dichloro-3-oxoadipate + 2 NADP+ + Hydrochloric acid (R09138, EC 1.3.1.32). Catalysed by maleylacetate reductase: IHE65_05255.

This pathway is Chlorocyclohexane and chlorobenzene degradation - Streptomyces caniscabiei.
KEGG pathway scae00361
Class: Metabolism > Xenobiotics biodegradation and metabolism
